# Cell cycle organisation > cytokinesis > cell-plate formation > SNARE cell-plate vesicle fusion complex > Qc-SNARE component SYP71

Organism: Lonicera japonica
Source: MapMan bin assignment (PLAZA 5.0)

Genes assigned to this bin (3):
- Lj3A980T57
- Lj2C1031G2
- Lj9C586T3

Identifier: 13.4.2.3.3
Parent bin: Cell cycle organisation > cytokinesis > cell-plate formation > SNARE cell-plate vesicle fusion complex
